Pathway: Glutathione metabolism - Trinickia caryophylli
KEGG pathway tcar00480
Organism: Trinickia caryophylli (Prokaryotes > Bacteria > Betaproteobacteria > Trinickia)
Projected from a reference pathway through KEGG orthologs, so not all of it need apply to this organism.
Class: Metabolism > Metabolism of other amino acids

[Glutathione biosynthesis, glutamate => glutathione (module M00118, complete in this genome)]
1) L-Glutamate => gamma-L-Glutamyl-L-cysteine. ATP + L-Glutamate + L-Cysteine <=> ADP + Orthophosphate + gamma-L-Glutamyl-L-cysteine (R00894, EC 6.3.2.2). Catalysed by glutamate---cysteine ligase: gshA (U0034_10170), gshA (U0034_11875); glutamate---cysteine ligase / carboxylate-amine ligase: U0034_10065.
2) gamma-L-Glutamyl-L-cysteine => Glutathione. ATP + gamma-L-Glutamyl-L-cysteine + Glycine <=> ADP + Orthophosphate + Glutathione (R00497, EC 6.3.2.3). Catalysed by glutathione synthase: gshB (U0034_11880).

[Further reactions]
* 5-Oxoproline => L-Glutamate. ATP + 5-Oxoproline + 2 H2O <=> ADP + Orthophosphate + L-Glutamate (R00251, EC 3.5.2.9). Catalysed by 5-oxoprolinase (ATP-hydrolysing): U0034_20895; 5-oxoprolinase (ATP-hydrolysing) subunit A: U0034_24850, pxpA (U0034_11055); 5-oxoprolinase (ATP-hydrolysing) subunit B: pxpB (U0034_11065); 5-oxoprolinase (ATP-hydrolysing) subunit C: U0034_11060, U0034_24860.
* Glutathione => Glutathione disulfide. Hydrogen peroxide + 2 Glutathione <=> Glutathione disulfide + 2 H2O (R00274, EC 1.11.1.9). Catalysed by glutathione peroxidase: U0034_01845.
* Glutathione => Cys-Gly + L-Glutamate. Glutathione + H2O <=> Cys-Gly + L-Glutamate (R00494, EC 3.4.19.13). Catalysed by gamma-glutamyltranspeptidase / glutathione hydrolase: ggt (U0034_28285), U0034_12750.
* Cys-Gly => Glycine + L-Cysteine. Cys-Gly + H2O <=> L-Cysteine + Glycine (R00899, EC 3.4.11.1, 3.4.11.2). Catalysed by leucyl aminopeptidase: U0034_14330; aminopeptidase N: U0034_03170, pepN (U0034_04190).
* Glutathione + L-Amino acid => (5-L-Glutamyl)-L-amino acid + Cys-Gly. Glutathione + L-Amino acid <=> Cys-Gly + (5-L-Glutamyl)-L-amino acid (R01262, EC 2.3.2.2). Catalysed by gamma-glutamyltranspeptidase / glutathione hydrolase: ggt, U0034_12750.
* RX + Glutathione => R-S-Glutathione. RX + Glutathione <=> Halide + R-S-Glutathione (R03522, EC 2.5.1.18). Catalysed by glutathione S-transferase: U0034_28945, U0034_00290, U0034_01500, U0034_06335, U0034_11090, gstA (U0034_16540), U0034_22645.
* R-S-Glutathione => R-S-Cysteinylglycine + L-Glutamate. R-S-Glutathione + H2O <=> R-S-Cysteinylglycine + L-Glutamate (R03916, EC 2.3.2.2). Catalysed by gamma-glutamyltranspeptidase / glutathione hydrolase: ggt, U0034_12750.
* R-S-Cysteinylglycine => S-Substituted L-cysteine + Glycine. R-S-Cysteinylglycine + H2O <=> S-Substituted L-cysteine + Glycine (R04951, EC 3.4.11.1, 3.4.11.2). Catalysed by leucyl aminopeptidase: U0034_14330; aminopeptidase N: U0034_03170, pepN.
* Glutathione <=> Cys-Gly + 5-Oxoproline (R11861, EC 4.3.2.7). Catalysed by glutathione-specific gamma-glutamylcyclotransferase: U0034_12690.
* NADP+ => NADPH. Isocitrate + NADP+ <=> 2-Oxoglutarate + CO2 + NADPH + H+ (R00267, EC 1.1.1.42). Catalysed by isocitrate dehydrogenase: icd (U0034_13925).
* NADP+ => NADPH. 6-Phospho-D-gluconate + NADP+ <=> D-Ribulose 5-phosphate + CO2 + NADPH + H+ (R01528, EC 1.1.1.44). Catalysed by 6-phosphogluconate dehydrogenase: gndA (U0034_23105).
* NADP+ => NADPH. beta-D-Glucose 6-phosphate + NADP+ <=> D-Glucono-1,5-lactone 6-phosphate + NADPH + H+ (R02736, EC 1.1.1.363, 1.1.1.49). Catalysed by glucose-6-phosphate 1-dehydrogenase: zwf (U0034_04515).
* L-Ornithine => Putrescine. L-Ornithine <=> Putrescine + CO2 (R00670, EC 4.1.1.17). Catalysed by ornithine decarboxylase: U0034_10270.
* Putrescine => Spermidine. S-Adenosylmethioninamine + Putrescine <=> 5'-Methylthioadenosine + Spermidine (R01920, EC 2.5.1.16). Catalysed by spermidine synthase: speE (U0034_06585).
* Cadaverine => Aminopropylcadaverine. S-Adenosylmethioninamine + Cadaverine <=> 5'-Methylthioadenosine + Aminopropylcadaverine (R08359, EC 2.5.1.16). Catalysed by spermidine synthase: speE.

[Modules complete in this genome]
* Glutathione biosynthesis, glutamate => glutathione (M00118)
